# Cell adhesion molecules - Cuculus canorus (common cuckoo)
KEGG pathway cuca04514
Organism: Cuculus canorus (common cuckoo) (Eukaryotes > Animals > Birds > other Neoaves)
Projected from a reference pathway through KEGG orthologs, so not all of it need apply to this organism.
Only part of this genome's gene assignments is listed here.
Class: Environmental Information Processing > Signaling molecules and interaction

## Interactions and regulation (reference wiring, genes placed by orthology)
* Key: -> activation, -| inhibition, => induced expression, =| repressed expression, --- binding, -+- dissociation, ..> indirect effect, -/- lost interaction, ... state change.
* CLDN5 group (CLDN5, CLDN10, CLDN34, CLDN12, CLDN3, CLDN11, CLDN16, CLDN1, CLDN14, CLDN23, CLDN19, CLDN18, CLDN20, CLDN25, CLDN2, 104063507 [CLDN], 104063508 [CLDN], 104064770 [CLDN], 104064796 [CLDN], 104068767 [CLDN], 104068860 [CLDN]) --- CLDN5 group
* OCLN --- OCLN
* NECTIN3 --- NECTIN1
* CD86 -> CD28; CTLA4
* ICOSLG -> 104058271 [ICOS]; CD28; CTLA4
* VSIR -> IGSF11
* 104060504 [MHC1]/104062472 [MHC1] -> CD8B/104054945 [CD8A]/128852167 [CD8A]
* JAM2 --- JAM2; JAM3
* JAM3 --- JAM2; JAM3
* ESAM --- ESAM
* CDH5 --- CDH5
* JAM3 --- ITGB2
* CDH2 -> CDH2
* NCAM2/NCAM1 --- NCAM2/NCAM1
* CADM1 --- CADM1
* NEGR1 --- NEGR1
* NFASC --- the complex of CNTNAP1 + CNTN1
* CNTN2 --- the complex of CNTNAP2 + CNTN2
* NECTIN1 -> NECTIN1
* CDH1 -> CDH1
* 104054230 [MHC2]/104054867 [MHC2]/104058596 [MHC2] -> 104064368 [CD4]
* PECAM1 --- PECAM1
* CD99L2/XG/CD99 --- CD99L2/XG/CD99
* the complex of ITGA9 + ITGB1 -> VCAM1
* VCAM1 --- ITGA4
* JAM2 --- the complex of ITGB1 + ITGA4
* the complex of ITGB1 + ITGA4 -> VCAM1
* LRRC4C -> NTNG1
* LRRC4 -> NTNG2
* LRRC4B -> PTPRF
* MPZ --- MPZ
* CDH1 --- CDH1
* CDH2 --- CDH2
* JAM3 --- ITGB2
* SELP --- SELPLG
* SELPLG -> SELP; 104058373 [SELE]
* 104058373 [SELE] --- GLG1
* MADCAM1 --- ITGA4
* NRXN3 -> NLGN2 group (NLGN2, NLGN1, NLGN4X, NLGN3)
* PTPRS --- SLITRK1 group (SLITRK1, SLITRK2, SLITRK5, SLITRK6)
* PTPRD --- SLITRK3
* ITGB2 -> CD226
* PECAM1 -> PECAM1
* CNTN1 -> NRCAM
* NCAM2/NCAM1 -> NCAM2/NCAM1
* CADM3 --- CADM3
* PTPRM --- PTPRM
* NFASC --- the complex of CNTNAP1 + CNTN1
* 104054994 [CDH3] --- 104054994 [CDH3]
* 104054289 [JAML] --- CXADR
* CNTN2 --- CNTN2
* CNTN2 --- the complex of CNTNAP2 + CNTN2
* CDH4 -> CDH4
* CDH15 --- CDH15

## Genes
* CD40LG (104060677): CD40 ligand isoform X1 [K03161]
* CD86 (104055672): T-lymphocyte activation antigen CD86 isoform X1 [K05413]
* CDH1 (104055001): cadherin-1 [K05689]
* PTPRM (104065524): receptor-type tyrosine-protein phosphatase mu isoform X1 [K05693; EC 3.1.3.48]
* PTPRF (104057541): receptor-type tyrosine-protein phosphatase F isoform X1 [K05695; EC 3.1.3.48]
* ITGB1 (104066646): integrin beta-1 [K05719]
* NECTIN1 (104067179): nectin-1 isoform X3 [K06081]
* CLDN5 (104054689): claudin-5 [K06087]
* CLDN10 (104054873): claudin-10 isoform X1 [K06087]
* CLDN34 (104054903): claudin-34 [K06087]
* CLDN12 (104057682): claudin-12 [K06087]
* CLDN3 (104060323): claudin-3 [K06087]
* CLDN11 (104061471): claudin-11 [K06087]
* CLDN16 (104063440): claudin-16 [K06087]
* CLDN1 (104063442): claudin-1 [K06087]
* 104063507: claudin-22 [K06087]
* 104063508: LOW QUALITY PROTEIN: claudin-22-like [K06087]
* CLDN14 (104064737): claudin-14 [K06087]
* 104064770: claudin-8-like isoform X2 [K06087]
* 104064796: claudin-8-like [K06087]
* CLDN23 (104064925): claudin-23 [K06087]
* CLDN19 (104065418): claudin-19 [K06087]
* CLDN18 (104067424): claudin-18 [K06087]
* CLDN20 (104067588): claudin-20 [K06087]
* CLDN25 (104068693): putative claudin-25 [K06087]
* 104068767: LOW QUALITY PROTEIN: claudin-15 [K06087]
* 104068860: claudin-16 isoform X1 [K06087]
* CLDN2 (104069027): claudin-2 [K06087]
* OCLN (104065808): occludin [K06088]
* SDC1 (104057098): syndecan-1 [K06257]
* CD2 (104055983): T-cell surface antigen CD2 [K06449]
* 104064368: T-cell surface glycoprotein CD4 isoform X1 [K06454]
* 104054945: T-cell surface glycoprotein CD8 alpha chain isoform X1 [K06458]
* 128852167: T-cell surface glycoprotein CD8 alpha chain-like [K06458]
* CD8B (104054918): T-cell surface glycoprotein CD8 beta chain isoform X2 [K06459]
* ITGB2 (104064540): integrin beta-2 [K06464]
* CD28 (104058269): T-cell-specific surface glycoprotein CD28 [K06470]
* PECAM1 (104061983): platelet endothelial cell adhesion molecule isoform X1 [K06471]
* CD34 (104061858): hematopoietic progenitor cell antigen CD34 [K06474]
* PTPRC (104054764): receptor-type tyrosine-protein phosphatase C isoform X1 [K06478; EC 3.1.3.48]
* ITGA4 (104054648): integrin alpha-4 isoform X1 [K06483]
* ITGA6 (104054628): integrin alpha-6 isoform X1 [K06485]
* ITGAV (104064547): integrin alpha-V [K06487]
* NCAM2 (104065425): neural cell adhesion molecule 2 [K06491]
* NCAM1 (104067220): neural cell adhesion molecule 1 isoform X1 [K06491]
* 104058373: E-selectin [K06494]
* SELP (104054750): P-selectin isoform X2 [K06496]
* CD99L2 (104063069): CD99 antigen-like protein 2 isoform X1 [K06520]
* XG (104063746): glycoprotein Xg [K06520]
* CD99 (128854167): CD99 antigen isoform X1 [K06520]
* VCAM1 (104061586): vascular cell adhesion protein 1 isoform X1 [K06527]
* CDH5 (104067232): cadherin-5 isoform X1 [K06533]
* CTLA4 (104058270): cytotoxic T-lymphocyte protein 4 [K06538]
* SELPLG (104058903): P-selectin glycoprotein ligand 1 [K06544]
* ALCAM (104056173): CD166 antigen isoform X1 [K06547]
* SIGLEC1 (104056609): sialoadhesin [K06548]
* CD226 (104061389): CD226 antigen [K06567]
* ITGA8 (104057703): integrin alpha 8 [K06584]
* ITGA9 (104065973): integrin alpha 9 [K06585]
* ITGB8 (104068019): integrin beta 8 [K06591]
* NECTIN3 (104056000): nectin-3 isoform X1 [K06592]
* 104068702: programmed cell death 1 ligand 2 isoform X1 [K06708]
* ICOSLG (104059281): ICOS ligand [K06710]
* 104058271: inducible T-cell costimulator isoform X1 [K06713]
* JAM2 (104064781): junctional adhesion molecule B [K06735]
* CDH2 (104061343): cadherin-2 [K06736]
* CD274 (104068701): programmed cell death 1 ligand 1 isoform X5 [K06745]
* CD276 (104066319): CD276 antigen isoform X1 [K06746]
* VTCN1 (104055870): immune costimulatory protein B7-H4 [K06747]
* 104060504: class I histocompatibility antigen, F10 alpha chain-like [K06751]
* 104062472: class I histocompatibility antigen, F10 alpha chain-like [K06751]
* 104054230: class II histocompatibility antigen, M alpha chain [K06752]
* 104054867: HLA class II histocompatibility antigen, DR alpha chain-like [K06752]
* 104058596: class II histocompatibility antigen, B-L beta chain-like [K06752]
* NRCAM (104062397): neuronal cell adhesion molecule [K06756]
* NFASC (104060295): neurofascin [K06757]
* CNTN1 (104062418): contactin 1 [K06759]
* CNTN2 (104065628): contactin 2 [K06760]
* NEO1 (104066287): neogenin [K06766]
* MPZ (104066215): myelin protein zero [K06770]
* NEGR1 (104066604): neuronal growth regulator 1 [K06775]
* PTPRD (104068709): receptor-type tyrosine-protein phosphatase delta isoform X1 [K06777; EC 3.1.3.48]
* PTPRS (104060942): receptor-type tyrosine-protein phosphatase S isoform X10 [K06778; EC 3.1.3.48]
* MADCAM1 (104067732): mucosal vascular addressin cell adhesion molecule 1 [K06779]
* CADM3 (104066225): cell adhesion molecule 3 [K06780]
* CADM1 (104068956): cell adhesion molecule 1 [K06781]
* JAM3 (104066107): junctional adhesion molecule 3 [K06785]
* ESAM (104066092): endothelial cell adhesion molecule [K06787]
* CXADR (104061593): coxsackievirus and adenovirus receptor [K06788]
* IGSF11 (104055855): immunoglobulin superfamily, member 11 [K06791]
* VCAN (104057980): versican core protein [K06793]
* 104054994: cadherin 3, type 1, P-cadherin [K06796]
* CDH4 (104061181): cadherin 4, type 1, R-cadherin [K06797]
* CDH15 (104061296): cadherin 15, M-cadherin [K06809]
* GLG1 (104067259): Golgi apparatus protein 1 [K06816]
* NRXN3 (104064446): neurexin [K07377]
* NLGN2 (104054823): neuroligin [K07378]
* NLGN1 (104060378): neuroligin [K07378]
* NLGN4X (104063731): neuroligin [K07378]
* NLGN3 (104069000): neuroligin [K07378]
* CNTNAP1 (104054468): contactin associated protein 1 [K07379]
* CNTNAP2 (104065931): contactin associated protein-like 2 [K07380]
* NTNG1 (104054772): netrin-G1 [K07522]
* LRRC4C (104067266): netrin-G1 ligand [K07523]
* SDC2 (104056777): syndecan-2 [K16336]
* SDC3 (104062493): syndecan 3 [K16337]
* SDC4 (104065139): syndecan 4 [K16338]
* LRRC4 (104060528): netrin-G2 ligand [K16351]
* NTNG2 (104066817): netrin-G2 [K16359]
* LRRC4B (104065028): netrin-G3 ligand [K16360]
* VSIR (104054751): V-type immunoglobulin domain-containing suppressor of T-cell activation [K23268]
* SLITRK1 (104057964): SLIT and NTRK-like protein 1 [K25832]
* SLITRK2 (104063058): SLIT and NTRK-like protein 2 [K25833]
* SLITRK3 (104056867): SLIT and NTRK-like protein 3 [K25834]
* SLITRK5 (104067224): SLIT and NTRK-like protein 5 [K25836]
* SLITRK6 (104067223): SLIT and NTRK-like protein 6 [K25837]
* 104054289: junctional adhesion molecule-like [K28137]
